CTP biosynthesis via salvage pathway in Ascodesmis nigricans

Class: Pyrimidine metabolism. Proteins placed by automatic annotation (unreviewed entries).

Sub-pathway: CTP from cytidine
Step 1 of 3: uridine/cytidine kinase (EC 2.7.1.48). Genes: EX30DRAFT_368535 (A0A4S2N7V5)
  uridine + ATP = UMP + ADP + H(+) [RHEA:16825]
  cytidine + ATP = CMP + ADP + H(+) [RHEA:24674]
